Organism: Paenibacillus etheri. Proteins placed by automatic annotation (unreviewed entries).

Sub-pathway: L-cysteine from L-serine
Step 1 of 2: serine O-acetyltransferase (EC 2.3.1.30). Genes: UQ64_26540 (A0A0W1ASN5)
  L-serine + acetyl-CoA = O-acetyl-L-serine + CoA [RHEA:24560]
Step 2 of 2: cysteine synthase (EC 2.5.1.47). Genes: UQ64_16280 (A0A0W1AXM3), UQ64_06925 (A0A0W1B2P7), UQ64_00275 (A0A0W1B5C8)
  O-acetyl-L-serine + hydrogen sulfide = L-cysteine + acetate [RHEA:14829]

Pathway: L-cysteine biosynthesis (amino-acid biosynthesis) in Paenibacillus etheri.
